Organism: Vulgatibacter incomptus. Proteins placed by automatic annotation (unreviewed entries).

Member: glucosamine-1-phosphate N-acetyltransferase (EC 2.3.1.157); UDP-N-acetylglucosamine diphosphorylase (EC 2.7.7.23). Genes: glmU (AKJ08_2529, A0A0K1PF55)
  alpha-D-glucosamine 1-phosphate + acetyl-CoA = N-acetyl-alpha-D-glucosamine 1-phosphate + CoA + H(+) [RHEA:13725]
  N-acetyl-alpha-D-glucosamine 1-phosphate + UTP + H(+) = UDP-N-acetyl-alpha-D-glucosamine + diphosphate [RHEA:13509]
Member: UDP-3-O-(3-hydroxymyristoyl)glucosamine N-acyltransferase (EC 2.3.1.191). Genes: lpxD (AKJ08_1904, A0A0K1PDD8)
  a UDP-3-O-[(3R)-3-hydroxyacyl]-alpha-D-glucosamine + a (3R)-hydroxyacyl-[ACP] = a UDP-2-N,3-O-bis[(3R)-3-hydroxyacyl]-alpha-D-glucosamine + holo-[ACP] + H(+) [RHEA:53836]
Member: lipid-A-disaccharide synthase (EC 2.4.1.182). Genes: lpxB (AKJ08_0999, A0A0K1PAT0)
  a lipid X + a UDP-2-N,3-O-bis[(3R)-3-hydroxyacyl]-alpha-D-glucosamine = a lipid A disaccharide + UDP + H(+) [RHEA:67828]

Pathway: LPS lipid A biosynthesis (bacterial outer membrane biogenesis) in Vulgatibacter incomptus.
